A KEGG organism pathway
Organism: Thermoanaerobacterium saccharolyticum (Prokaryotes > Bacteria > Clostridia > Thermoanaerobacterium)
Genes are placed on KEGG's reference pathway by orthology. The organism may not use every step.

Interactions and regulation (reference wiring, genes placed by orthology)
- Tsac_1129 [penP]/Tsac_0243 [penP] inhibits beta-Lactam antibiotics.
- beta-Lactam antibiotics inhibits Tsac_0126 [mrcA]/Tsac_2391 [mrcA] and Tsac_2119 [mrdA]/Tsac_1970 [mrdA].
- beta-Lactam antibiotics indirectly activates Tsac_2557 [oppA] group (Tsac_2557 [oppA], Tsac_2556 [oppB], Tsac_2555 [oppC], Tsac_2554 [oppD], Tsac_2553 [oppF]).

Genes
- Tsac_2557: ABC-type transporter, periplasmic subunit [K15580]
- Tsac_2556: ABC-type transporter, integral membrane subunit [K15581]
- Tsac_2555: ABC-type transporter, integral membrane subunit [K15582]
- Tsac_2554: oligopeptide/dipeptide ABC transporter, ATPase subunit [K15583]
- Tsac_2553: oligopeptide/dipeptide ABC transporter, ATPase subunit [K10823]
- Tsac_1129: Peptidoglycan-binding domain 1 protein [K17836; EC 3.5.2.6]
- Tsac_0243: beta-lactamase [K17836; EC 3.5.2.6]
- Tsac_0126: penicillin-binding protein, 1A family [K05366; EC 2.4.99.28, 3.4.16.4]
- Tsac_2391: penicillin-binding protein, 1A family [K05366; EC 2.4.99.28, 3.4.16.4]
- Tsac_2119: penicillin-binding protein 2 [K05515; EC 3.4.16.4]
- Tsac_1970: penicillin-binding protein transpeptidase [K05515; EC 3.4.16.4]

Name of this pathway: beta-Lactam resistance - Thermoanaerobacterium saccharolyticum
KEGG pathway tsh01501
Class: Human Diseases > Drug resistance: antimicrobial
